Organism: Eucalyptus grandis
Source: EgrandisCyc enzyme list, placed on PMN pathways by enzyme name (computationally predicted pathway/genome database)

Reaction steps:
1. 3-(4-hydroxyphenyl)pyruvate + dioxygen => CO2 + homogentisate (EC 1.13.11.27)
   enzyme: 4-hydroxyphenylpyruvate dioxygenase, encoded by Eucgr.A02022, Eucgr.A02023, Eucgr.A02024
2. all-trans-nonaprenyl diphosphate + homogentisate + H+ => 2-methyl-6-all-trans-nonaprenyl-1,4-benzoquinol + CO2 + diphosphate (EC 2.5.1.117)
   enzyme: homogentisate solanyltransferase, encoded by Eucgr.A01911, Eucgr.A02511, Eucgr.A02509
3. S-adenosyl-L-methionine + 2-methyl-6-all-trans-nonaprenyl-1,4-benzoquinol => plastoquinol-9 + S-adenosyl-L-homocysteine + H+ (EC 2.1.1.295)
   enzyme: 2-methyl-6-solanyl-1,4-benzoquinone methyltransferase, encoded by Eucgr.B01475

Genes (7): Eucgr.A02022, Eucgr.A02023, Eucgr.A02024, Eucgr.A01911, Eucgr.A02511, Eucgr.A02509, Eucgr.B01475

This is the pathway plastoquinol-9 biosynthesis I

Identifier: PWY-1581
Synonyms: plastoquinone biosynthesis I; plastoquinone-9 biosynthesis I; plastoquinol biosynthesis I
Pathway class: Plastoquinol Biosynthesis
Part of: superpathway of plastoquinol biosynthesis
Evidence in the reference record: computational, experimental
References: PMID 11959123, 20400515

Summary (from the reference record of this pathway):
Plastoquinone, like ubiquinone, is a benzoquinone electron carrier. Plastoquinone is a member of the photosynthetic electron transport chain and is also a cofactor involved in the desaturation of phytoene in the synthesis of carotenoid, a photosynthetic pigment. It is found in higher plants, cyanobacteria and red, brown and green algae. Plastoquinone was isolated originally in in 1946 from alfalfa, but was not identified at the time. It was rediscovered in 1959 and its structure described in the same year (see [PMID 7022156]). The pathway for the biosynthesis of plastoquinone in plants starts with 3-(4-hydroxyphenyl)pyruvate, which is converted to homogentisate. homogentisate is a branching point in the formation of plastoquinones and tocopherols. The committed step in plastoquinone biosynthesis is condensation of homogentisate and all-trans-nonaprenyl diphosphate, which is catalyzed by homogentisate solanyltransferase. A different enzyme (homogentisate phytyltransferase) catalyzes the condensation of homogentisate with phytyl diphosphate, the committed step for biosynthesis of tocopherols (see vitamin E biosynthesis (tocopherols)). There is some indication that the pathway for plastoquinone biosynthesis in cyanobacteria may be different than that of plants. Inactivation of the cyanobacterial MONOMER-13901, which catalyzes the conversion of 3-(4-hydroxyphenyl)pyruvate to homogentisate, while abolishing tocopherol biosynthesis, had no effect on the synthesis of plastoquinone [PMID 12123828]. This finding suggests that plastoquinone may be synthesized in cyanobacteria by a different pathway. However, such an alternative pathway has not been described.
